trans-zeatin biosynthesis

Organism: Volvox carteri
Source: VcarteriCyc enzyme list, placed on PMN pathways by enzyme name (computationally predicted pathway/genome database)

Identifier: PWY-2681
Synonyms: trans-cytokinin biosynthesis; AMP-dependent cytokinin biosynthesis
Pathway class: Cytokinin Biosynthesis
Evidence in the reference record: computational

Summary (from the reference record of this pathway):
General Background Cytokinins play important physiological roles in plants, from promotion of cell division, to release of lateral buds from apical dominance or delay of senescence. Although their biological activity, signal transduction and metabolism have long been studied, much remains to be uncovered of their genetics and biosynthesis [PMID 11337393]. The natural cytokinins are adenine derivatives and can be classified by the configuration of their N6-side chain as either isoprenoid or aromatic cytokinins. The most prevalent cytokinins by far are those with an unsaturated isoprenoid side chain, and in particular those with a trans-hydroxylated N6-side chain, such as trans-zeatin and its derivatives. In terms of biological activity, it would seem that, at least in the plant Arabidopsis thaliana, two cytokinin species: trans-zeatin (tZ) and N6-dimethylallyladenine (iP), are considered to be active forms. By contrast, cis-zeatin (cZ) exhibits only low or no activity in this plant. It has been suggested that cis-zeatin might contribute to the synthesis of trans-zeatin through interconversion by a zeatin cis-trans-isomerase [PMID 12231873]. The biosynthesis of cis-zeatin is described in cis-zeatin biosynthesis. Multiple routes have been proposed for the biosynthesis of trans-zeatin. One pathway is described here. A second, tRNA pathway has been proposed based on the discovery that some tRNA molecules contain an isopentenyl adenosine (iPA) residue at the site adjacent to the anticodon [PMID 402938]. The modification is catalyzed by an enzyme that has been identified in various organisms including Escherichia coli [PMID 4346747], Saccharomyces cerevisiae [PMID 4311031], Lactobacillus acidophilus [PMID 809333], Homo sapiens [PMID 11111046] and Zea mays [PMID 342386]. About This Pathway The pathway thought to produce the majority of de novo cytokinins utilizes dimethylallyl diphosphate and AMP, ADP or ATP as substrates, and proceeds via the intermediate N6-(Δ2-isopentenyl)-adenosine 5'-monophosphate. The isopentenyl group of dimethylallyl diphosphate is transferred to the N6 of AMP, ADP or ATP, resulting in the production of N6-(Δ2-isopentenyl)-adenosine 5'-monophosphate, N6-(Δ2-isopentenyl)-adenosine 5'-diphosphate and N6-(Δ2-isopentenyl)-adenosine 5'-triphosphate, respectively. These reactions are catalyzed by a single enzyme, adenylate isopentenyltransferase. In Arabidopsis thaliana seven IPT genes have been identified [PMID 11313355, 11479373, 12734720]. It has been shown that an enzyme encoded by the LOG gene removes the phosphoribosyl group from N6-(Δ2-isopentenyl)-adenosine 5'-monophosphate, producing N6-dimethylallyladenine, which can be converted to the active trans-zeatin by a single hydroxylation reaction [PMID 17287810]. In addition, another hydroxylase in known to act on N6-(Δ2-isopentenyl)-adenosine 5'-monophosphate, N6-(Δ2-isopentenyl)-adenosine 5'-diphosphate and N6-(Δ2-isopentenyl)-adenosine 5'-triphosphate, converting them to trans-zeatin ribosides [PMID 15280363]. Following the removal of the phosphate groups from the di- and tri-phosphate forms, the product, trans-zeatin riboside monophosphate, is converted to the active form by the LOG-encoded phosphoribohydrolase [PMID 17287810]. Two possible sources exist for the prenyl group: the mevalonate pathway (MVA) and the methylerythritol phosphate pathway (MEP). In Arabidopsis thaliana, the plastidic MEP pathway is at the origin of the trans-zeatin species, whereas the cis-zeatin derivatives use the cytosolic MVA pathway [PMID 14726522].

Reaction steps:
1. H+ + prenyl diphosphate + ATP => N6-(Δ2-isopentenyl)-adenosine 5'-triphosphate + diphosphate (EC 2.5.1.112; RXN-4303)
   no enzyme is linked to this step in the database
2. N6-(Δ2-isopentenyl)-adenosine 5'-triphosphate + dioxygen + a reduced [NADPH-hemoprotein reductase] => trans-zeatin riboside triphosphate + an oxidized [NADPH-hemoprotein reductase] + H2O (EC 1.14.14; RXN-4304)
   no enzyme is linked to this step in the database
3. trans-zeatin riboside triphosphate + H2O => 2 H+ + trans-zeatin riboside diphosphate + phosphate (RXN-4310)
   no enzyme is linked to this step in the database
4. prenyl diphosphate + ADP => N6-(Δ2-isopentenyl)-adenosine 5'-diphosphate + diphosphate (EC 2.5.1.112; RXN-4305)
   no enzyme is linked to this step in the database
5. N6-(Δ2-isopentenyl)-adenosine 5'-diphosphate + dioxygen + a reduced [NADPH-hemoprotein reductase] => trans-zeatin riboside diphosphate + an oxidized [NADPH-hemoprotein reductase] + H2O (EC 1.14.14; RXN-4306)
   no enzyme is linked to this step in the database
6. trans-zeatin riboside diphosphate + H2O => H+ + trans-zeatin riboside monophosphate + phosphate (RXN-4312)
   no enzyme is linked to this step in the database
   follows step 3
7. prenyl diphosphate + AMP => N6-(Δ2-isopentenyl)-adenosine 5'-monophosphate + diphosphate (EC 2.5.1.27; RXN-4307)
   no enzyme is linked to this step in the database
8. N6-(Δ2-isopentenyl)-adenosine 5'-monophosphate + dioxygen + a reduced [NADPH-hemoprotein reductase] => trans-zeatin riboside monophosphate + an oxidized [NADPH-hemoprotein reductase] + H2O (EC 1.14.14; RXN-4308)
   no enzyme is linked to this step in the database
9. trans-zeatin riboside monophosphate + H2O => trans-zeatin + D-ribofuranose 5-phosphate (RXN-4314)
   enzyme: trans-zeatin riboside monophosphate phosphoribohydrolase, encoded by Vocar.0067s0019
   follows step 6
10. N6-(Δ2-isopentenyl)-adenosine 5'-monophosphate + H2O => D-ribofuranose 5-phosphate + N6-dimethylallyladenine (EC 3.2.2; RXN-4313)
   no enzyme is linked to this step in the database
   follows step 7
11. N6-dimethylallyladenine + H2O + an oxidized electron carrier => trans-zeatin + a reduced two electron carrier (RXN-4317)
   no enzyme is linked to this step in the database

Genes (1): Vocar.0067s0019
